Organism: Oreochromis aureus. Proteins placed by automatic annotation (unreviewed entries).

Sub-pathway: L-methionine from L-homocysteine (MetH route)
Step 1 of 1: methionine synthase (EC 2.1.1.13). Genes: MTR (A0A668TCB7)
  (6S)-5-methyl-5,6,7,8-tetrahydrofolate + L-homocysteine = (6S)-5,6,7,8-tetrahydrofolate + L-methionine [RHEA:11172]

Not placed at a step:
Other members. Genes: zgc:172121 (A0A668RP41), LOC116315584 (A0A668RPP6), LOC116328389 (A0A668VBP1), LOC116328388 (A0A668VBQ6)

Pathway: L-methionine biosynthesis via de novo pathway (amino-acid biosynthesis) in Oreochromis aureus.
